XMP biosynthesis via de novo pathway in Methylorubrum salsuginis

Class: Purine metabolism. Proteins placed by automatic annotation (unreviewed entries).

Sub-pathway: XMP from IMP
Step 1 of 1: IMP dehydrogenase (EC 1.1.1.205). Genes: guaB (SAMN04488125_10338, A0A1I4B6W7)
  IMP + NAD(+) + H2O = XMP + NADH + H(+) [RHEA:11708]
